Lipoic acid metabolism - Chlamydia avium
KEGG pathway cav00785
Organism: Chlamydia avium (Prokaryotes > Bacteria > Chlamydiota > Chlamydia)
Genes are placed on KEGG's reference pathway by orthology. The organism may not use every step.
Class: Metabolism > Metabolism of cofactors and vitamins

Pyruvate oxidation, pyruvate => acetyl-CoA (module M00307, complete in this genome):
(1) Pyruvate + Thiamin diphosphate => 2-(alpha-Hydroxyethyl)thiamine diphosphate. Pyruvate + Thiamin diphosphate <=> 2-(alpha-Hydroxyethyl)thiamine diphosphate + CO2 (R00014, EC 1.2.4.1). Catalysed by pyruvate dehydrogenase E1 component subunit alpha: pdhA (M832_02900); pyruvate dehydrogenase E1 component subunit beta: pdhB (M832_02890).
(2) 2-(alpha-Hydroxyethyl)thiamine diphosphate + Enzyme N6-(lipoyl)lysine <=> [Dihydrolipoyllysine-residue acetyltransferase] S-acetyldihydrolipoyllysine + Thiamin diphosphate (R03270, EC 1.2.4.1). Catalysed by pyruvate dehydrogenase E1 component subunit alpha: pdhA; pyruvate dehydrogenase E1 component subunit beta: pdhB.
(3) [Dihydrolipoyllysine-residue acetyltransferase] S-acetyldihydrolipoyllysine => Acetyl-CoA + Enzyme N6-(dihydrolipoyl)lysine. Acetyl-CoA + Enzyme N6-(dihydrolipoyl)lysine <=> CoA + [Dihydrolipoyllysine-residue acetyltransferase] S-acetyldihydrolipoyllysine (R02569, EC 2.3.1.12). Catalysed by pyruvate dehydrogenase E2 component (dihydrolipoyllysine-residue acetyltransferase): pdhC (M832_02880).
- Alternative to steps 1-3: Pyruvate => Acetyl-CoA. Pyruvate + CoA + NAD+ <=> Acetyl-CoA + CO2 + NADH + H+ (R00209, EC 1.2.1.104). Catalysed by pyruvate dehydrogenase E1 component subunit alpha: pdhA; pyruvate dehydrogenase E1 component subunit beta: pdhB; dihydrolipoyl dehydrogenase: lpdA (M832_07150); pyruvate dehydrogenase E2 component (dihydrolipoyllysine-residue acetyltransferase): pdhC.
(4) Enzyme N6-(dihydrolipoyl)lysine <=> Enzyme N6-(lipoyl)lysine. Enzyme N6-(dihydrolipoyl)lysine + NAD+ <=> Enzyme N6-(lipoyl)lysine + NADH + H+ (R07618, EC 1.8.1.4). Catalysed by dihydrolipoyl dehydrogenase: lpdA.

Lipoic acid biosynthesis, plants and bacteria, octanoyl-ACP => dihydrolipoyl-E2/H (module M00881, partly present):
(1) Octanoyl-[acp] => [Lipoyl-carrier protein E2]-N6-octanoyl-L-lysine. Reaction R12427. No gene is listed for this step.
(2) [Lipoyl-carrier protein E2]-N6-octanoyl-L-lysine => Enzyme N6-(dihydrolipoyl)lysine. [Lipoyl-carrier protein E2]-N6-octanoyl-L-lysine + [Fe-S] cluster scaffold protein carrying a [4Fe-4S]2+ cluster + 2 S-Adenosyl-L-methionine + 2 Reduced [2Fe-2S] ferredoxin + 8 H+ <=> Enzyme N6-(dihydrolipoyl)lysine + [Fe-S] cluster scaffold protein + 2 Hydrogen sulfide + 4 Fe2+ + 2 L-Methionine + 2 5'-Deoxyadenosine + 2 Oxidized [2Fe-2S] ferredoxin (R12423, EC 2.8.1.8). Catalysed by lipoyl synthase: lipA (M832_07160).
(3) From the substrate of step 1: Octanoyl-[acp] => [Glycine cleavage system H]-N6-octanoyl-L-lysine. Reaction R12428. No gene is listed for this step.
(4) [Glycine cleavage system H]-N6-octanoyl-L-lysine => Dihydrolipoylprotein. [Glycine cleavage system H]-N6-octanoyl-L-lysine + [Fe-S] cluster scaffold protein carrying a [4Fe-4S]2+ cluster + 2 S-Adenosyl-L-methionine + 2 Reduced [2Fe-2S] ferredoxin + 8 H+ <=> Dihydrolipoylprotein + [Fe-S] cluster scaffold protein + 2 Hydrogen sulfide + 4 Fe2+ + 2 L-Methionine + 2 5'-Deoxyadenosine + 2 Oxidized [2Fe-2S] ferredoxin (R12424, EC 2.8.1.8). Catalysed by lipoyl synthase: lipA.

Further reactions:
- Dihydrolipoylprotein <=> Lipoylprotein. Dihydrolipoylprotein + NAD+ <=> Lipoylprotein + NADH + H+ (R03815, EC 1.8.1.4). Catalysed by dihydrolipoyl dehydrogenase: lpdA.
- 2-Oxoglutarate + Thiamin diphosphate => 3-Carboxy-1-hydroxypropyl-ThPP. 2-Oxoglutarate + Thiamin diphosphate <=> 3-Carboxy-1-hydroxypropyl-ThPP + CO2 (R00621, EC 1.2.4.2). Catalysed by 2-oxoglutarate dehydrogenase E1 component: kgd (M832_02270).
- 3-Carboxy-1-hydroxypropyl-ThPP + Enzyme N6-(lipoyl)lysine <=> [Dihydrolipoyllysine-residue succinyltransferase] S-succinyldihydrolipoyllysine + Thiamin diphosphate (R03316, EC 1.2.4.2). Catalysed by 2-oxoglutarate dehydrogenase E1 component: kgd.
- Links Thiamin diphosphate + 3-Methyl-2-oxobutanoic acid and 2-Methyl-1-hydroxypropyl-ThPP. 3-Methyl-2-oxobutanoic acid + Thiamin diphosphate <=> 2-Methyl-1-hydroxypropyl-ThPP + CO2 (R07599, EC 1.2.4.4). Catalysed by 2-oxoisovalerate dehydrogenase E1 component: M832_01420.
- Links 2-Methyl-1-hydroxypropyl-ThPP + Enzyme N6-(lipoyl)lysine and Thiamin diphosphate + [Dihydrolipoyllysine-residue (2-methylpropanoyl)transferase] S-(2-methylpropanoyl)dihydrolipoyllysine. 2-Methyl-1-hydroxypropyl-ThPP + Enzyme N6-(lipoyl)lysine <=> [Dihydrolipoyllysine-residue (2-methylpropanoyl)transferase] S-(2-methylpropanoyl)dihydrolipoyllysine + Thiamin diphosphate (R07600, EC 1.2.4.4). Catalysed by 2-oxoisovalerate dehydrogenase E1 component: M832_01420.
- Links Thiamin diphosphate + 4-Methyl-2-oxopentanoate and 3-Methyl-1-hydroxybutyl-ThPP. 4-Methyl-2-oxopentanoate + Thiamin diphosphate <=> 3-Methyl-1-hydroxybutyl-ThPP + CO2 (R07601, EC 1.2.4.4). Catalysed by 2-oxoisovalerate dehydrogenase E1 component: M832_01420.
- Links 3-Methyl-1-hydroxybutyl-ThPP + Enzyme N6-(lipoyl)lysine and Thiamin diphosphate + [Dihydrolipoyllysine-residue (2-methylpropanoyl)transferase] S-(3-methylbutanoyl)dihydrolipoyllysine. 3-Methyl-1-hydroxybutyl-ThPP + Enzyme N6-(lipoyl)lysine <=> [Dihydrolipoyllysine-residue (2-methylpropanoyl)transferase] S-(3-methylbutanoyl)dihydrolipoyllysine + Thiamin diphosphate (R07602, EC 1.2.4.4). Catalysed by 2-oxoisovalerate dehydrogenase E1 component: M832_01420.
- Links Thiamin diphosphate + (S)-3-Methyl-2-oxopentanoic acid and 2-Methyl-1-hydroxybutyl-ThPP. (S)-3-Methyl-2-oxopentanoic acid + Thiamin diphosphate <=> 2-Methyl-1-hydroxybutyl-ThPP + CO2 (R07603, EC 1.2.4.4). Catalysed by 2-oxoisovalerate dehydrogenase E1 component: M832_01420.
- Links 2-Methyl-1-hydroxybutyl-ThPP + Enzyme N6-(lipoyl)lysine and Thiamin diphosphate + [Dihydrolipoyllysine-residue (2-methylpropanoyl)transferase] S-(2-methylbutanoyl)dihydrolipoyllysine. 2-Methyl-1-hydroxybutyl-ThPP + Enzyme N6-(lipoyl)lysine <=> [Dihydrolipoyllysine-residue (2-methylpropanoyl)transferase] S-(2-methylbutanoyl)dihydrolipoyllysine + Thiamin diphosphate (R07604, EC 1.2.4.4). Catalysed by 2-oxoisovalerate dehydrogenase E1 component: M832_01420.
- [Dihydrolipoyllysine-residue succinyltransferase] S-glutaryldihydrolipoyllysine => Enzyme N6-(dihydrolipoyl)lysine + Glutaryl-CoA. Glutaryl-CoA + Enzyme N6-(dihydrolipoyl)lysine <=> CoA + [Dihydrolipoyllysine-residue succinyltransferase] S-glutaryldihydrolipoyllysine (R02571, EC 2.3.1.61). Catalysed by 2-oxoglutarate dehydrogenase E2 component (dihydrolipoamide succinyltransferase): odhB (M832_00490), sucB (M832_02280).
- [Dihydrolipoyllysine-residue succinyltransferase] S-succinyldihydrolipoyllysine => Succinyl-CoA + Enzyme N6-(dihydrolipoyl)lysine. Succinyl-CoA + Enzyme N6-(dihydrolipoyl)lysine <=> CoA + [Dihydrolipoyllysine-residue succinyltransferase] S-succinyldihydrolipoyllysine (R02570, EC 2.3.1.61). Catalysed by 2-oxoglutarate dehydrogenase E2 component (dihydrolipoamide succinyltransferase): odhB, sucB.
- (R)-Lipoate => Lipoyl-AMP. ATP + (R)-Lipoate <=> Diphosphate + Lipoyl-AMP (R07770, EC 6.3.1.20). Catalysed by lipoate---protein ligase: M832_09240, lipM (M832_01660).
- Octanoic acid => [Lipoyl-carrier protein E2]-N6-octanoyl-L-lysine. ATP + Octanoic acid + Lipoyl-carrier protein E2 <=> [Lipoyl-carrier protein E2]-N6-octanoyl-L-lysine + AMP + Diphosphate (R12429, EC 6.3.1.20). Catalysed by lipoate---protein ligase: M832_09240, lipM.
- (R)-Lipoate => Lipoylprotein. ATP + (R)-Lipoate + Glycine cleavage system H <=> Lipoylprotein + AMP + Diphosphate (R12433, EC 6.3.1.20). Catalysed by lipoate---protein ligase: M832_09240, lipM.
- Dihydrolipoate => Dihydrolipoyl-AMP. ATP + Dihydrolipoate <=> Dihydrolipoyl-AMP + Diphosphate (R12434). Catalysed by lipoate---protein ligase: M832_09240, lipM.
- (R)-Lipoate => Enzyme N6-(lipoyl)lysine. ATP + (R)-Lipoate + Lipoyl-carrier protein E2 <=> Enzyme N6-(lipoyl)lysine + AMP + Diphosphate (R12449, EC 6.3.1.20). Catalysed by lipoate---protein ligase: M832_09240, lipM.

Other genes on the map:
- gcvH (M832_01690): Glycine cleavage system H protein [K02437]

Modules complete in this genome:
- Pyruvate oxidation, pyruvate => acetyl-CoA (M00307)
